# Fatty acid biosynthesis - Achromobacter aegrifaciens
KEGG pathway aaeg00061
Organism: Achromobacter aegrifaciens (Prokaryotes > Bacteria > Betaproteobacteria > Achromobacter)
Projected from a reference pathway through KEGG orthologs, so not all of it need apply to this organism.
Class: Metabolism > Lipid metabolism

[Fatty acid biosynthesis, elongation (module M00083, complete in this genome)]
Step 1: Acetyl-[acyl-carrier protein] + Malonyl-[acyl-carrier protein] => Acetoacetyl-[acp]. Acetyl-[acyl-carrier protein] + Malonyl-[acyl-carrier protein] <=> Acetoacetyl-[acp] + CO2 + Acyl-carrier protein (R04355, EC 2.3.1.179, 2.3.1.41). Catalysed by 3-oxoacyl-[acyl-carrier-protein] synthase I: RA224_21055; 3-oxoacyl-[acyl-carrier-protein] synthase II: RA224_21070, fabF (RA224_25080).
Step 2: Acetoacetyl-[acp] <=> (3R)-3-Hydroxybutanoyl-[acyl-carrier protein]. (3R)-3-Hydroxybutanoyl-[acyl-carrier protein] + NADP+ <=> Acetoacetyl-[acp] + NADPH + H+ (R04533, EC 1.1.1.100). Catalysed by 3-oxoacyl-[acyl-carrier protein] reductase: RA224_02550, RA224_03405, RA224_05405, RA224_06095, RA224_07985, RA224_08390, RA224_12210, RA224_15975, RA224_16455, RA224_19870, RA224_20365, fabG (RA224_21065), fabG (RA224_24330), fabG (RA224_25090), RA224_28140, RA224_28360, RA224_29445, RA224_29605, RA224_30375.
Step 3: (3R)-3-Hydroxybutanoyl-[acyl-carrier protein] <=> But-2-enoyl-[acyl-carrier protein]. (3R)-3-Hydroxybutanoyl-[acyl-carrier protein] <=> But-2-enoyl-[acyl-carrier protein] + H2O (R04428, EC 4.2.1.59). Catalysed by 3-hydroxyacyl-[acyl-carrier-protein] dehydratase: fabZ (RA224_18810).
Step 4: But-2-enoyl-[acyl-carrier protein] <=> Butyryl-[acp]. Butyryl-[acp] + NAD+ <=> But-2-enoyl-[acyl-carrier protein] + NADH + H+ (R04429, EC 1.3.1.9). Catalysed by enoyl-[acyl-carrier protein] reductase I: fabI (RA224_07065), fabI (RA224_28940); enoyl-[acyl-carrier protein] reductase / trans-2-enoyl-CoA reductase (NAD+): RA224_16170. Alternatively: Butyryl-[acp] + NADP+ <=> But-2-enoyl-[acyl-carrier protein] + NADPH + H+ (R04430, EC 1.3.1.10). Catalysed by enoyl-[acyl-carrier protein] reductase I: fabI.
Step 5: Butyryl-[acp] + Malonyl-[acyl-carrier protein] => 3-Oxohexanoyl-[acp]. Butyryl-[acp] + Malonyl-[acyl-carrier protein] <=> 3-Oxohexanoyl-[acp] + CO2 + Acyl-carrier protein (R04952, EC 2.3.1.179, 2.3.1.41). Catalysed by 3-oxoacyl-[acyl-carrier-protein] synthase I: RA224_21055; 3-oxoacyl-[acyl-carrier-protein] synthase II: RA224_21070, fabF.
Step 6: 3-Oxohexanoyl-[acp] <=> (3R)-3-Hydroxyhexanoyl-[acyl-carrier protein]. (3R)-3-Hydroxyhexanoyl-[acyl-carrier protein] + NADP+ <=> 3-Oxohexanoyl-[acp] + NADPH + H+ (R04953, EC 1.1.1.100). Catalysed by 3-oxoacyl-[acyl-carrier protein] reductase: RA224_02550, RA224_03405, RA224_05405, RA224_06095, RA224_07985, RA224_08390, RA224_12210, RA224_15975, RA224_16455, RA224_19870, RA224_20365, fabG, RA224_28140, RA224_28360, RA224_29445, RA224_29605, RA224_30375.
Step 7: (3R)-3-Hydroxyhexanoyl-[acyl-carrier protein] <=> trans-Hex-2-enoyl-[acp]. (3R)-3-Hydroxyhexanoyl-[acyl-carrier protein] <=> trans-Hex-2-enoyl-[acp] + H2O (R04954, EC 4.2.1.59). Catalysed by 3-hydroxyacyl-[acyl-carrier-protein] dehydratase: fabZ.
Step 8: trans-Hex-2-enoyl-[acp] <=> Hexanoyl-[acp]. Hexanoyl-[acp] + NAD+ <=> trans-Hex-2-enoyl-[acp] + NADH + H+ (R04955, EC 1.3.1.9). Catalysed by enoyl-[acyl-carrier protein] reductase I: fabI; enoyl-[acyl-carrier protein] reductase / trans-2-enoyl-CoA reductase (NAD+): RA224_16170. Alternatively: Hexanoyl-[acp] + NADP+ <=> trans-Hex-2-enoyl-[acp] + NADPH + H+ (R04956, EC 1.3.1.10). Catalysed by enoyl-[acyl-carrier protein] reductase I: fabI.
Step 9: Hexanoyl-[acp] + Malonyl-[acyl-carrier protein] => 3-Oxooctanoyl-[acp]. Hexanoyl-[acp] + Malonyl-[acyl-carrier protein] <=> 3-Oxooctanoyl-[acp] + CO2 + Acyl-carrier protein (R04957, EC 2.3.1.179, 2.3.1.41). Catalysed by 3-oxoacyl-[acyl-carrier-protein] synthase I: RA224_21055; 3-oxoacyl-[acyl-carrier-protein] synthase II: RA224_21070, fabF.
Step 10: 3-Oxooctanoyl-[acp] <=> (3R)-3-Hydroxyoctanoyl-[acyl-carrier protein]. (3R)-3-Hydroxyoctanoyl-[acyl-carrier protein] + NADP+ <=> 3-Oxooctanoyl-[acp] + NADPH + H+ (R04536, EC 1.1.1.100). Catalysed by 3-oxoacyl-[acyl-carrier protein] reductase: RA224_02550, RA224_03405, RA224_05405, RA224_06095, RA224_07985, RA224_08390, RA224_12210, RA224_15975, RA224_16455, RA224_19870, RA224_20365, fabG, RA224_28140, RA224_28360, RA224_29445, RA224_29605, RA224_30375.
Step 11: (3R)-3-Hydroxyoctanoyl-[acyl-carrier protein] <=> trans-Oct-2-enoyl-[acp]. (3R)-3-Hydroxyoctanoyl-[acyl-carrier protein] <=> trans-Oct-2-enoyl-[acp] + H2O (R04537, EC 4.2.1.59). Catalysed by 3-hydroxyacyl-[acyl-carrier-protein] dehydratase: fabZ.
Step 12: trans-Oct-2-enoyl-[acp] <=> Octanoyl-[acp]. Octanoyl-[acp] + NAD+ <=> trans-Oct-2-enoyl-[acp] + NADH + H+ (R04958, EC 1.3.1.9). Catalysed by enoyl-[acyl-carrier protein] reductase I: fabI; enoyl-[acyl-carrier protein] reductase / trans-2-enoyl-CoA reductase (NAD+): RA224_16170. Alternatively: Octanoyl-[acp] + NADP+ <=> trans-Oct-2-enoyl-[acp] + NADPH + H+ (R04959, EC 1.3.1.10). Catalysed by enoyl-[acyl-carrier protein] reductase I: fabI.
Step 13: Octanoyl-[acp] + Malonyl-[acyl-carrier protein] => 3-Oxodecanoyl-[acp]. Octanoyl-[acp] + Malonyl-[acyl-carrier protein] <=> 3-Oxodecanoyl-[acp] + CO2 + Acyl-carrier protein (R04960, EC 2.3.1.179, 2.3.1.41). Catalysed by 3-oxoacyl-[acyl-carrier-protein] synthase I: RA224_21055; 3-oxoacyl-[acyl-carrier-protein] synthase II: RA224_21070, fabF.
Step 14: 3-Oxodecanoyl-[acp] <=> (3R)-3-Hydroxydecanoyl-[acyl-carrier protein]. (3R)-3-Hydroxydecanoyl-[acyl-carrier protein] + NADP+ <=> 3-Oxodecanoyl-[acp] + NADPH (R04534, EC 1.1.1.100). Catalysed by 3-oxoacyl-[acyl-carrier protein] reductase: RA224_02550, RA224_03405, RA224_05405, RA224_06095, RA224_07985, RA224_08390, RA224_12210, RA224_15975, RA224_16455, RA224_19870, RA224_20365, fabG, RA224_28140, RA224_28360, RA224_29445, RA224_29605, RA224_30375.
Step 15: (3R)-3-Hydroxydecanoyl-[acyl-carrier protein] <=> trans-Dec-2-enoyl-[acp]. (3R)-3-Hydroxydecanoyl-[acyl-carrier protein] <=> trans-Dec-2-enoyl-[acp] + H2O (R04535, EC 4.2.1.59). Catalysed by 3-hydroxyacyl-[acyl-carrier-protein] dehydratase: fabZ.
Step 16: trans-Dec-2-enoyl-[acp] <=> Decanoyl-[acp]. Decanoyl-[acp] + NAD+ <=> trans-Dec-2-enoyl-[acp] + NADH + H+ (R04961, EC 1.3.1.9). Catalysed by enoyl-[acyl-carrier protein] reductase I: fabI; enoyl-[acyl-carrier protein] reductase / trans-2-enoyl-CoA reductase (NAD+): RA224_16170. Alternatively: Decanoyl-[acp] + NADP+ <=> trans-Dec-2-enoyl-[acp] + NADPH + H+ (R04962, EC 1.3.1.10). Catalysed by enoyl-[acyl-carrier protein] reductase I: fabI.
Step 17: Decanoyl-[acp] + Malonyl-[acyl-carrier protein] => 3-Oxododecanoyl-[acp]. Decanoyl-[acp] + Malonyl-[acyl-carrier protein] <=> 3-Oxododecanoyl-[acp] + CO2 + Acyl-carrier protein (R04963, EC 2.3.1.179, 2.3.1.41). Catalysed by 3-oxoacyl-[acyl-carrier-protein] synthase I: RA224_21055; 3-oxoacyl-[acyl-carrier-protein] synthase II: RA224_21070, fabF.
Step 18: 3-Oxododecanoyl-[acp] <=> (3R)-3-Hydroxydodecanoyl-[acyl-carrier protein]. (3R)-3-Hydroxydodecanoyl-[acyl-carrier protein] + NADP+ <=> 3-Oxododecanoyl-[acp] + NADPH + H+ (R04964, EC 1.1.1.100). Catalysed by 3-oxoacyl-[acyl-carrier protein] reductase: RA224_02550, RA224_03405, RA224_05405, RA224_06095, RA224_07985, RA224_08390, RA224_12210, RA224_15975, RA224_16455, RA224_19870, RA224_20365, fabG, RA224_28140, RA224_28360, RA224_29445, RA224_29605, RA224_30375.
Step 19: (3R)-3-Hydroxydodecanoyl-[acyl-carrier protein] <=> trans-Dodec-2-enoyl-[acp]. (3R)-3-Hydroxydodecanoyl-[acyl-carrier protein] <=> trans-Dodec-2-enoyl-[acp] + H2O (R04965, EC 4.2.1.59). Catalysed by 3-hydroxyacyl-[acyl-carrier-protein] dehydratase: fabZ.
Step 20: trans-Dodec-2-enoyl-[acp] <=> Dodecanoyl-[acyl-carrier protein]. Dodecanoyl-[acyl-carrier protein] + NAD+ <=> trans-Dodec-2-enoyl-[acp] + NADH + H+ (R04724, EC 1.3.1.9). Catalysed by enoyl-[acyl-carrier protein] reductase I: fabI; enoyl-[acyl-carrier protein] reductase / trans-2-enoyl-CoA reductase (NAD+): RA224_16170. Alternatively: Dodecanoyl-[acyl-carrier protein] + NADP+ <=> trans-Dodec-2-enoyl-[acp] + NADPH + H+ (R04725, EC 1.3.1.10). Catalysed by enoyl-[acyl-carrier protein] reductase I: fabI.
Step 21: Dodecanoyl-[acyl-carrier protein] + Malonyl-[acyl-carrier protein] => 3-Oxotetradecanoyl-[acp]. Dodecanoyl-[acyl-carrier protein] + Malonyl-[acyl-carrier protein] <=> 3-Oxotetradecanoyl-[acp] + CO2 + Acyl-carrier protein (R04726, EC 2.3.1.179, 2.3.1.41). Catalysed by 3-oxoacyl-[acyl-carrier-protein] synthase I: RA224_21055; 3-oxoacyl-[acyl-carrier-protein] synthase II: RA224_21070, fabF.
Step 22: 3-Oxotetradecanoyl-[acp] <=> (3R)-3-Hydroxytetradecanoyl-[acyl-carrier protein]. (3R)-3-Hydroxytetradecanoyl-[acyl-carrier protein] + NADP+ <=> 3-Oxotetradecanoyl-[acp] + NADPH + H+ (R04566, EC 1.1.1.100). Catalysed by 3-oxoacyl-[acyl-carrier protein] reductase: RA224_02550, RA224_03405, RA224_05405, RA224_06095, RA224_07985, RA224_08390, RA224_12210, RA224_15975, RA224_16455, RA224_19870, RA224_20365, fabG, RA224_28140, RA224_28360, RA224_29445, RA224_29605, RA224_30375.
Step 23: (3R)-3-Hydroxytetradecanoyl-[acyl-carrier protein] <=> trans-Tetradec-2-enoyl-[acp]. (3R)-3-Hydroxytetradecanoyl-[acyl-carrier protein] <=> trans-Tetradec-2-enoyl-[acp] + H2O (R04568, EC 4.2.1.59). Catalysed by 3-hydroxyacyl-[acyl-carrier-protein] dehydratase: fabZ.
Step 24: trans-Tetradec-2-enoyl-[acp] <=> Tetradecanoyl-[acp]. Tetradecanoyl-[acp] + NAD+ <=> trans-Tetradec-2-enoyl-[acp] + NADH + H+ (R04966, EC 1.3.1.9). Catalysed by enoyl-[acyl-carrier protein] reductase I: fabI; enoyl-[acyl-carrier protein] reductase / trans-2-enoyl-CoA reductase (NAD+): RA224_16170. Alternatively: Tetradecanoyl-[acp] + NADP+ <=> trans-Tetradec-2-enoyl-[acp] + NADPH + H+ (R04967, EC 1.3.1.10). Catalysed by enoyl-[acyl-carrier protein] reductase I: fabI.
Step 25: Tetradecanoyl-[acp] + Malonyl-[acyl-carrier protein] => 3-Oxohexadecanoyl-[acp]. Tetradecanoyl-[acp] + Malonyl-[acyl-carrier protein] <=> 3-Oxohexadecanoyl-[acp] + CO2 + Acyl-carrier protein (R04968, EC 2.3.1.179, 2.3.1.41). Catalysed by 3-oxoacyl-[acyl-carrier-protein] synthase I: RA224_21055; 3-oxoacyl-[acyl-carrier-protein] synthase II: RA224_21070, fabF.
Step 26: 3-Oxohexadecanoyl-[acp] <=> (3R)-3-Hydroxypalmitoyl-[acyl-carrier protein]. (3R)-3-Hydroxypalmitoyl-[acyl-carrier protein] + NADP+ <=> 3-Oxohexadecanoyl-[acp] + NADPH + H+ (R04543, EC 1.1.1.100). Catalysed by 3-oxoacyl-[acyl-carrier protein] reductase: RA224_02550, RA224_03405, RA224_05405, RA224_06095, RA224_07985, RA224_08390, RA224_12210, RA224_15975, RA224_16455, RA224_19870, RA224_20365, fabG, RA224_28140, RA224_28360, RA224_29445, RA224_29605, RA224_30375.
Step 27: (3R)-3-Hydroxypalmitoyl-[acyl-carrier protein] <=> trans-Hexadec-2-enoyl-[acp]. (3R)-3-Hydroxypalmitoyl-[acyl-carrier protein] <=> trans-Hexadec-2-enoyl-[acp] + H2O (R04544, EC 4.2.1.59). Catalysed by 3-hydroxyacyl-[acyl-carrier-protein] dehydratase: fabZ.
Step 28: trans-Hexadec-2-enoyl-[acp] <=> Hexadecanoyl-[acp]. Hexadecanoyl-[acp] + NAD+ <=> trans-Hexadec-2-enoyl-[acp] + NADH + H+ (R04969, EC 1.3.1.9). Catalysed by enoyl-[acyl-carrier protein] reductase I: fabI; enoyl-[acyl-carrier protein] reductase / trans-2-enoyl-CoA reductase (NAD+): RA224_16170. Alternatively: Hexadecanoyl-[acp] + NADP+ <=> trans-Hexadec-2-enoyl-[acp] + NADPH + H+ (R04970, EC 1.3.1.10). Catalysed by enoyl-[acyl-carrier protein] reductase I: fabI.

[Fatty acid biosynthesis, initiation (module M00082, complete in this genome)]
Step 1: Acetyl-CoA <=> Malonyl-CoA. ATP + Acetyl-CoA + HCO3- <=> ADP + Orthophosphate + Malonyl-CoA (R00742, EC 6.4.1.2). Catalysed by acetyl-CoA carboxylase, biotin carboxylase subunit: RA224_07820, RA224_22130, RA224_25365, accC (RA224_29275); acetyl-CoA carboxylase carboxyl transferase subunit alpha: RA224_10370; acetyl-CoA carboxylase carboxyl transferase subunit beta: accD (RA224_25185); acetyl-CoA carboxylase biotin carboxyl carrier protein: RA224_07825, accB (RA224_29280).
Step 2: Malonyl-CoA => Malonyl-[acyl-carrier protein]. Malonyl-CoA + Acyl-carrier protein <=> CoA + Malonyl-[acyl-carrier protein] (R01626, EC 2.3.1.39). Catalysed by [acyl-carrier-protein] S-malonyltransferase: fabD (RA224_25095).
Step 3: From the substrate of step 1: Acetyl-CoA => Acetyl-[acyl-carrier protein]. Reaction R01624. No gene is listed for this step.
Step 4: Acetyl-[acyl-carrier protein] + Malonyl-[acyl-carrier protein] => Acetoacetyl-[acp]. Reaction R04355 (RA224_21055, RA224_21070, fabF), as in step 1 of module M00083.
- Alternative to steps 3-4: Acetyl-CoA + Malonyl-[acyl-carrier protein] => Acetoacetyl-[acp]. Acetyl-CoA + Malonyl-[acyl-carrier protein] <=> Acetoacetyl-[acp] + CoA + CO2 (R10707, EC 2.3.1.180). Catalysed by 3-oxoacyl-[acyl-carrier-protein] synthase III: RA224_25100, RA224_31380.

[Further reactions]
- Hexadecanoic acid => Palmitoyl-CoA. ATP + Hexadecanoic acid + CoA <=> AMP + Palmitoyl-CoA + Diphosphate (R01280, EC 6.2.1.3). Catalysed by long-chain-fatty-acid---CoA ligase: RA224_10560, RA224_10920, RA224_13390, RA224_19935, RA224_20020, RA224_24310, RA224_26020, RA224_27880, RA224_28315, RA224_30810.
- Acyl-[acyl-carrier protein] + Malonyl-[acyl-carrier protein] => 3-Oxoacyl-[acyl-carrier protein]. Acyl-[acyl-carrier protein] + Malonyl-[acyl-carrier protein] <=> 3-Oxoacyl-[acyl-carrier protein] + CO2 + Acyl-carrier protein (R02768, EC 2.3.1.179, 2.3.1.41). Catalysed by 3-oxoacyl-[acyl-carrier-protein] synthase I: RA224_21055; 3-oxoacyl-[acyl-carrier-protein] synthase II: RA224_21070, fabF.
- 3-Oxoacyl-[acyl-carrier protein] <=> (3R)-3-Hydroxyacyl-[acyl-carrier protein]. (3R)-3-Hydroxyacyl-[acyl-carrier protein] + NADP+ <=> 3-Oxoacyl-[acyl-carrier protein] + NADPH + H+ (R02767, EC 1.1.1.100). Catalysed by 3-oxoacyl-[acyl-carrier protein] reductase: RA224_02550, RA224_03405, RA224_05405, RA224_06095, RA224_07985, RA224_08390, RA224_12210, RA224_15975, RA224_16455, RA224_19870, RA224_20365, fabG, RA224_28140, RA224_28360, RA224_29445, RA224_29605, RA224_30375.
- (3R)-3-Hydroxyacyl-[acyl-carrier protein] <=> trans-2,3-Dehydroacyl-[acyl-carrier protein]. (3R)-3-Hydroxyacyl-[acyl-carrier protein] <=> trans-2,3-Dehydroacyl-[acyl-carrier protein] + H2O (R10208, EC 4.2.1.59). Catalysed by 3-hydroxyacyl-[acyl-carrier-protein] dehydratase: fabZ.
- trans-2,3-Dehydroacyl-[acyl-carrier protein] <=> Acyl-[acyl-carrier protein]. Acyl-[acyl-carrier protein] + NAD+ <=> trans-2,3-Dehydroacyl-[acyl-carrier protein] + NADH + H+ (R01403, EC 1.3.1.9). Catalysed by enoyl-[acyl-carrier protein] reductase I: fabI; enoyl-[acyl-carrier protein] reductase / trans-2-enoyl-CoA reductase (NAD+): RA224_16170.
- trans-2,3-Dehydroacyl-[acyl-carrier protein] <=> Acyl-[acyl-carrier protein]. Acyl-[acyl-carrier protein] + NADP+ <=> trans-2,3-Dehydroacyl-[acyl-carrier protein] + NADPH + H+ (R01404, EC 1.3.1.10). Catalysed by enoyl-[acyl-carrier protein] reductase I: fabI.
- Hexadecanoyl-[acp] + Malonyl-[acyl-carrier protein] => 3-Oxostearoyl-[acp]. Hexadecanoyl-[acp] + Malonyl-[acyl-carrier protein] <=> 3-Oxostearoyl-[acp] + Acyl-carrier protein + CO2 (R07762, EC 2.3.1.179, 2.3.1.41). Catalysed by 3-oxoacyl-[acyl-carrier-protein] synthase I: RA224_21055; 3-oxoacyl-[acyl-carrier-protein] synthase II: RA224_21070, fabF.
- 3-Oxostearoyl-[acp] <=> (3R)-3-Hydroxyoctadecanoyl-[acyl-carrier protein]. 3-Oxostearoyl-[acp] + NADPH + H+ <=> (3R)-3-Hydroxyoctadecanoyl-[acyl-carrier protein] + NADP+ (R07763, EC 1.1.1.100). Catalysed by 3-oxoacyl-[acyl-carrier protein] reductase: RA224_02550, RA224_03405, RA224_05405, RA224_06095, RA224_07985, RA224_08390, RA224_12210, RA224_15975, RA224_16455, RA224_19870, RA224_20365, fabG, RA224_28140, RA224_28360, RA224_29445, RA224_29605, RA224_30375.
- (3R)-3-Hydroxyoctadecanoyl-[acyl-carrier protein] <=> (2E)-Octadecenoyl-[acp]. (3R)-3-Hydroxyoctadecanoyl-[acyl-carrier protein] <=> (2E)-Octadecenoyl-[acp] + H2O (R07764, EC 2.3.1.-, 4.2.1.-). Catalysed by 3-hydroxyacyl-[acyl-carrier-protein] dehydratase: fabZ.
- (2E)-Octadecenoyl-[acp] <=> Octadecanoyl-[acyl-carrier protein]. (2E)-Octadecenoyl-[acp] + NADH + H+ <=> Octadecanoyl-[acyl-carrier protein] + NAD+ (R07765, EC 1.3.1.9). Catalysed by enoyl-[acyl-carrier protein] reductase I: fabI.
- Long-chain fatty acid => Long-chain acyl-CoA. ATP + Long-chain fatty acid + CoA <=> AMP + Diphosphate + Long-chain acyl-CoA (R00390, EC 6.2.1.3). Catalysed by long-chain-fatty-acid---CoA ligase: RA224_10560, RA224_10920, RA224_13390, RA224_19935, RA224_20020, RA224_24310, RA224_26020, RA224_27880, RA224_28315, RA224_30810.

[Other genes on the map]
- RA224_21000: phosphopantetheine-binding protein [K02078]
- RA224_21005: acyl carrier protein [K02078]
- acpP (RA224_25085): acyl carrier protein [K02078]

[Modules complete in this genome]
- beta-Oxidation, acyl-CoA synthesis (M00086)
- Fatty acid biosynthesis, initiation (M00082)
- Fatty acid biosynthesis, elongation (M00083)
